DNA replication in Geomonas terrae

Class: Genetic information processing. Proteins placed by automatic annotation (unreviewed entries).

Member: ribonucleoside-diphosphate reductase (EC 1.17.4.1). Genes: E4633_19140 (A0A4S1CAI5)
  a 2'-deoxyribonucleoside 5'-diphosphate + [thioredoxin]-disulfide + H2O = a ribonucleoside 5'-diphosphate + [thioredoxin]-dithiol [RHEA:23252]
